Oxidative Phosphorylation in Pseudorhizobium pelagicum R1 200B4
Subsystem of EMBL GEMs Pseudorhizobium pelagicum R1 200B4, a genome-scale metabolic model of Pseudorhizobium pelagicum R1 200B4. It holds 20 reactions and 28 genes.
The model file names no subsystems; reactions are grouped by the subsystem or pathway that their identifiers have in BiGG, VMH, KEGG or MetaCyc, so a group may be only a fragment of its pathway.

1. Cytochrome oxidase bd (ubiquinol-8: 2 protons) (periplasm) (CYTBDpp)
   2 H+ [cytosol] + 0.5 O2 [cytosol] + Ubiquinol-8 [cytosol] → H2O [cytosol] + Ubiquinone-8 [cytosol] + 2 H+ [periplasm]
   Genes: WP_037163737.1 and WP_037163740.1

2. Glycerol-3-phosphate dehydrogenase (ubiquinone-8) (G3PD5)
   Glycerol 3-phosphate + Ubiquinone-8 → Dihydroxyacetone phosphate + Ubiquinol-8  (cytosol)
   Genes: WP_037168596.1

3. Glucose dehydrogenase (ubiquinone-8 as acceptor) (GLCDe)
   Ubiquinone-8 [cytosol] + D-Glucose [extracellular space] + H2O [extracellular space] → Ubiquinol-8 [cytosol] + D-Gluconate [extracellular space] + H+ [extracellular space]
   Genes: WP_037163674.1

4. Glucose dehydrogenase (ubiquinone-8 as acceptor) (periplasm) (GLCDpp)
   Ubiquinone-8 [cytosol] + D-Glucose [periplasm] + H2O [periplasm] → Ubiquinol-8 [cytosol] + D-Gluconate [periplasm] + H+ [periplasm]
   Genes: WP_037161853.1 or WP_037162128.1 or WP_037163674.1

5. L-Lactate dehydrogenase (ubiquinone) (L_LACD2), EC 1.1.2.3
   L-Lactate + Ubiquinone-8 → Pyruvate + Ubiquinol-8  (cytosol)
   Genes: WP_037161803.1 or WP_051776686.1

6. L-Lactate dehydrogenase (menaquinone) (L_LACD3), EC 1.1.2.3
   L-Lactate + Menaquinone 8 → Menaquinol 8 + Pyruvate  (cytosol)
   Genes: WP_037161803.1 or WP_051776686.1

7. NADH dehydrogenase (menaquinone-8 & 0 protons) (NADH10)
   H+ + Menaquinone 8 + NADH → Menaquinol 8 + NAD+  (cytosol)
   Genes: WP_029620175.1 or WP_037168338.1

8. NADH dehydrogenase (ubiquinone-8 ) (NADH5)
   H+ + NADH + Ubiquinone-8 → NAD+ + Ubiquinol-8  (cytosol)
   Genes: WP_029618606.1 or WP_037168338.1 or WP_051776550.1

9. NADPH Quinone Reductase (Ubiquinone-8) (NADPHQR2)
   H+ + NADPH + Ubiquinone-8 → NADP+ + Ubiquinol-8  (cytosol)
   Genes: WP_029618063.1

10. NADPH Quinone Reductase (Menaquinone-8) (NADPHQR3)
   H+ + Menaquinone 8 + NADPH → Menaquinol 8 + NADP+  (cytosol)
   Genes: WP_029620175.1

11. NAD transhydrogenase (NADTRHD), EC 1.6.1.3
   NAD+ + NADPH → NADH + NADP+  (cytosol)
   Genes: WP_081858421.1 or (WP_037165705.1 and WP_037165709.1)

12. Nitrite Reductase (NADH) (NTRIR2x), EC 1.7.1.4
   5 H+ + 3 NADH + Nitrite → 2 H2O + 3 NAD+ + Ammonium  (cytosol)
   Genes: WP_037169583.1 and WP_081858686.1

13. QRr
   H+ + NADPH + Ubiquinone → NADP+ + Ubiquinol  (cytosol)
   Genes: WP_037166491.1

14. NAD(P) transhydrogenase (THD2), EC 1.6.1.1
   NADH [cytosol] + NADP+ [cytosol] + 2 H+ [extracellular space] → 2 H+ [cytosol] + NAD+ [cytosol] + NADPH [cytosol]
   Genes: WP_037165705.1 and WP_037165709.1

15. NAD(P) transhydrogenase (periplasm) (THD2pp), EC 1.6.1.1
   NADH [cytosol] + NADP+ [cytosol] + 2 H+ [periplasm] → 2 H+ [cytosol] + NAD+ [cytosol] + NADPH [cytosol]
   Genes: WP_037165705.1 and WP_037165709.1

16. Thioredoxin reductase (NADPH) (TRDR), EC 1.8.1.9
   H+ + NADPH + Oxidized thioredoxin → NADP+ + Reduced thioredoxin  (cytosol)
   Genes: WP_037162135.1 or WP_037164696.1 or WP_037164966.1 or WP_081858481.1 or (WP_029617653.1 and WP_037162135.1) or (WP_037162135.1 and WP_037164696.1)

17. CYO1a
   2 H+ [cytosol] + 2 Ferricytochrome c [cytosol] + Ubiquinol [cytosol] → 2 H+ [extracellular space] + 2 Ferrocytochrome c C42H53FeN8O6S2 [cytosol] + Ubiquinone [cytosol]

18. CYO1b
   0.5 O2 + 2 Ferrocytochrome c C42H53FeN8O6S2 → H2O + 2 Ferricytochrome c  (cytosol)
   Genes: WP_029617117.1 and WP_029617118.1 and WP_029617121.1 and WP_029617122.1

19. NADH dehydrogenase (demethylmenaquinone-8 & 0 protons) (NADH9)
   2-Demethylmenaquinone 8 + H+ + NADH → 2-Demethylmenaquinol 8 + NAD+  (cytosol)
   Genes: WP_037168338.1

20. Trimethylamine N-oxide reductase (demethylmenaquinol 8) (TMAOR2e)
   2-Demethylmenaquinol 8 [cytosol] + H+ [extracellular space] + Trimethylamine N-oxide [extracellular space] → 2-Demethylmenaquinone 8 [cytosol] + H2O [extracellular space] + Trimethylamine [extracellular space]

Genes: WP_029617117.1, WP_029617118.1, WP_029617121.1, WP_029617122.1, WP_037163737.1, WP_037163740.1, WP_037168596.1, WP_037163674.1, WP_037161853.1, WP_037162128.1, WP_037161803.1, WP_051776686.1, WP_029620175.1, WP_037168338.1, WP_029618606.1, WP_051776550.1, WP_029618063.1, WP_081858421.1, WP_037165705.1, WP_037165709.1, WP_037169583.1, WP_081858686.1, WP_037166491.1, WP_037162135.1, WP_037164696.1, WP_037164966.1, WP_081858481.1, WP_029617653.1